Organism: Calderihabitans maritimus. Proteins placed by automatic annotation (unreviewed entries).

Sub-pathway: D-glyceraldehyde 3-phosphate and glycerone phosphate from D-tagatose 6-phosphate
Step 1 of 2: tagatose-6-phosphate kinase (EC 2.7.1.144). Genes: KKC1_12850 (A0A1Z5HRH3)
  D-tagatofuranose 6-phosphate + ATP = D-tagatofuranose 1,6-bisphosphate + ADP + H(+) [RHEA:12420]

Pathway: D-tagatose 6-phosphate degradation (carbohydrate metabolism) in Calderihabitans maritimus.
